Vitamin B6 metabolism - Candidatus Ruthia magnifica (Calyptogena magnifica)
KEGG pathway rma00750
Organism: Candidatus Ruthia magnifica (Calyptogena magnifica) (Prokaryotes > Bacteria > other Gammaproteobacteria > Ruthturnera)
Genes are placed on KEGG's reference pathway by orthology. The organism may not use every step.
Class: Metabolism > Metabolism of cofactors and vitamins

Pyridoxal phosphate biosynthesis, erythrose-4P => pyridoxal-P (module M00124, partly present):
1. D-Erythrose 4-phosphate <=> 4-Phospho-D-erythronate. Reaction R01825. No gene is listed for this step.
2. 4-Phospho-D-erythronate <=> 2-Oxo-3-hydroxy-4-phosphobutanoate. 4-Phospho-D-erythronate + NAD+ <=> 2-Oxo-3-hydroxy-4-phosphobutanoate + NADH + H+ (R04210, EC 1.1.1.290). Catalysed by erythronate-4-phosphate dehydrogenase: Rmag_0684.
3. 2-Oxo-3-hydroxy-4-phosphobutanoate <=> O-Phospho-4-hydroxy-L-threonine. O-Phospho-4-hydroxy-L-threonine + 2-Oxoglutarate <=> 2-Oxo-3-hydroxy-4-phosphobutanoate + L-Glutamate (R05085, EC 2.6.1.52). Catalysed by phosphoserine aminotransferase: Rmag_0628.
4. O-Phospho-4-hydroxy-L-threonine => 2-Amino-3-oxo-4-phosphonooxybutyrate. O-Phospho-4-hydroxy-L-threonine + NAD+ <=> 2-Amino-3-oxo-4-phosphonooxybutyrate + NADH + H+ (R05681, EC 1.1.1.262). Catalysed by 4-hydroxythreonine-4-phosphate dehydrogenase: Rmag_0546.
5. 2-Amino-3-oxo-4-phosphonooxybutyrate => 3-Amino-2-oxopropyl phosphate. 2-Amino-3-oxo-4-phosphonooxybutyrate <=> 3-Amino-2-oxopropyl phosphate + CO2 (R07406, EC 1.1.1.262). Catalysed by 4-hydroxythreonine-4-phosphate dehydrogenase: Rmag_0546.
6. 3-Amino-2-oxopropyl phosphate => Pyridoxine phosphate. 3-Amino-2-oxopropyl phosphate + 1-Deoxy-D-xylulose 5-phosphate <=> Pyridoxine phosphate + Orthophosphate + 2 H2O (R05838, EC 2.6.99.2). Catalysed by pyridoxine 5-phosphate synthase: Rmag_0611.
7. Pyridoxine phosphate => Pyridoxal phosphate. Pyridoxine phosphate + Oxygen <=> Hydrogen peroxide + Pyridoxal phosphate (R00278, EC 1.4.3.5). Catalysed by pyridoxamine 5'-phosphate oxidase: Rmag_0434.

Further reactions:
  O-Phospho-4-hydroxy-L-threonine => 4-Hydroxy-L-threonine. O-Phospho-4-hydroxy-L-threonine + H2O <=> 4-Hydroxy-L-threonine + Orthophosphate (R05086, EC 4.2.3.1). Catalysed by threonine synthase: Rmag_0770.
  Pyridoxine <=> Pyridoxal. Pyridoxine + Oxygen <=> Pyridoxal + Hydrogen peroxide (R01711, EC 1.4.3.5). Catalysed by pyridoxamine 5'-phosphate oxidase: Rmag_0434.
  Pyridoxamine phosphate => Pyridoxal phosphate. Pyridoxamine phosphate + H2O + Oxygen <=> Pyridoxal phosphate + Ammonia + Hydrogen peroxide (R00277, EC 1.4.3.5). Catalysed by pyridoxamine 5'-phosphate oxidase: Rmag_0434.
  Pyridoxamine <=> Pyridoxal. Pyridoxamine + H2O + Oxygen <=> Pyridoxal + Ammonia + Hydrogen peroxide (R01710, EC 1.4.3.5). Catalysed by pyridoxamine 5'-phosphate oxidase: Rmag_0434.
